Organism: endosymbiont of Bathymodiolus septemdierum str. Myojin knoll. Proteins placed by automatic annotation (unreviewed entries).

Sub-pathway: L-threonine from L-aspartate
Step 1 of 5: aspartate kinase (EC 2.7.2.4). Genes: lysC (BSEPE_0848, A0A0P0US74)
  L-aspartate + ATP = 4-phospho-L-aspartate + ADP [RHEA:23776]
Step 2 of 5: aspartate-semialdehyde dehydrogenase (EC 1.2.1.11). Genes: asd (BSEPE_0182, A0A0P0UQ81)
  L-aspartate 4-semialdehyde + phosphate + NADP(+) = 4-phospho-L-aspartate + NADPH + H(+) [RHEA:24284]
Step 3 of 5: homoserine dehydrogenase (EC 1.1.1.3). Genes: BSEPE_1127 (A0A0P0US80)
  L-homoserine + NAD(+) = L-aspartate 4-semialdehyde + NADH + H(+) [RHEA:15757]
Step 5 of 5: threonine synthase (EC 4.2.3.1). Genes: thrC (BSEPE_1128, A0A0P0USQ2)
  O-phospho-L-homoserine + H2O = L-threonine + phosphate [RHEA:10840]

Pathway: L-threonine biosynthesis (amino-acid biosynthesis) in endosymbiont of Bathymodiolus septemdierum str. Myojin knoll.
